A KEGG organism pathway
Organism: Mycolicibacterium brumae (Prokaryotes > Bacteria > Actinomycetota > Mycolicibacterium)
The steps and any description are KEGG's general ones. This genome's genes are matched to them by orthology.
Only part of this genome's gene assignments is listed here.

Reactions
  Daidzin => Daidzein. Daidzin + H2O <=> Daidzein + beta-D-Glucose (R13051, EC 3.2.1.21). Catalysed by beta-glucosidase: L2Z93_003746.
  Genistin => Genistein. Genistin + H2O <=> Genistein + beta-D-Glucose (R13052, EC 3.2.1.21). Catalysed by beta-glucosidase: L2Z93_003746.
  Isoquercitrin => Quercetin. Isoquercitrin + H2O <=> Quercetin + beta-D-Glucose (R13065, EC 3.2.1.21). Catalysed by beta-glucosidase: L2Z93_003746.
  Naringenin 7-O-beta-D-glucoside => Naringenin. Naringenin 7-O-beta-D-glucoside + H2O <=> Naringenin + beta-D-Glucose (R13081, EC 3.2.1.21). Catalysed by beta-glucosidase: L2Z93_003746.

The pathway described above: Degradation of flavonoids - Mycolicibacterium brumae
KEGG pathway mbrm00946
Class: Metabolism > Biosynthesis of other secondary metabolites
